A KEGG organism pathway
Organism: Candidatus Planktophila limnetica (Prokaryotes > Bacteria > Actinomycetota > Planktophila)
Projected from a reference pathway through KEGG orthologs, so not all of it need apply to this organism.

## Reactions
  1D-myo-Inositol 3-phosphate => myo-Inositol. 1D-myo-Inositol 3-phosphate + H2O <=> myo-Inositol + Orthophosphate (R01187, EC 3.1.3.25). Catalysed by myo-inositol-1(or 4)-monophosphatase: PHILAsVB114_04320.
  Inositol 1-phosphate => myo-Inositol. Inositol 1-phosphate + H2O <=> myo-Inositol + Orthophosphate (R01185, EC 3.1.3.25). Catalysed by myo-inositol-1(or 4)-monophosphatase: PHILAsVB114_04320.
  3-Oxopropanoate => Acetyl-CoA. 3-Oxopropanoate + CoA + NAD+ <=> Acetyl-CoA + CO2 + NADH + H+ (R00705, EC 1.2.1.18, 1.2.1.27). Catalysed by malonate-semialdehyde dehydrogenase (acetylating) / methylmalonate-semialdehyde dehydrogenase: PHILAsVB114_06180.
  3-Oxopropanoate => Acetyl-CoA. 3-Oxopropanoate + CoA + NADP+ <=> Acetyl-CoA + CO2 + NADPH + H+ (R00706, EC 1.2.1.18). Catalysed by malonate-semialdehyde dehydrogenase (acetylating) / methylmalonate-semialdehyde dehydrogenase: PHILAsVB114_06180.
  Glycerone phosphate => D-Glyceraldehyde 3-phosphate. D-Glyceraldehyde 3-phosphate <=> Glycerone phosphate (R01015, EC 5.3.1.1). Catalysed by triosephosphate isomerase (TIM): PHILAsVB114_03845.
  1D-myo-Inositol 3-phosphate => 1-Phosphatidyl-1D-myo-inositol 3-phosphate. 1D-myo-Inositol 3-phosphate + CDP-diacylglycerol <=> 1-Phosphatidyl-1D-myo-inositol 3-phosphate + CMP (R13328, EC 2.7.8.-). Catalysed by phosphatidylinositol phosphate synthase: PHILAsVB114_03130.
  myo-Inositol 4-phosphate => myo-Inositol. myo-Inositol 4-phosphate + H2O <=> myo-Inositol + Orthophosphate (R01186, EC 3.1.3.25). Catalysed by myo-inositol-1(or 4)-monophosphatase: PHILAsVB114_04320.
  D-Glucose 6-phosphate <=> 1D-myo-Inositol 3-phosphate (R07324, EC 5.5.1.4). Catalysed by myo-inositol-1-phosphate synthase: PHILAsVB114_02875.

Name of this pathway: Inositol phosphate metabolism - Candidatus Planktophila limnetica
KEGG pathway plim00562
Class: Metabolism > Carbohydrate metabolism
